Organism: Yersinia canariae. Proteins placed by automatic annotation (unreviewed entries).

Sub-pathway: AMP from ADP
Step 1 of 1: adenylate kinase (EC 2.7.4.3). Genes: adk (F0T03_16065, A0A857F442)
  AMP + ATP = 2 ADP [RHEA:12973]

Sub-pathway: AMP from adenine
Step 1 of 1: adenine phosphoribosyltransferase (EC 2.4.2.7). Genes: apt (F0T03_16090, A0A857F2T2)
  AMP + diphosphate = 5-phospho-alpha-D-ribose 1-diphosphate + adenine [RHEA:16609]

Pathway: AMP biosynthesis via salvage pathway (purine metabolism) in Yersinia canariae.
